# Protein translocation > nucleus > nucleocytoplasmic transport > nuclear pore complex (NPC) > inner ring

Organism: Solanum lycopersicum
Source: MapMan bin assignment (PLAZA 5.0)

Protein translocation > nucleus > nucleocytoplasmic transport > nuclear pore complex (NPC) > inner ring > scaffold nucleoporin (NUP205) (1):
- LOC101260798 (nuclear pore complex protein NUP205)

Protein translocation > nucleus > nucleocytoplasmic transport > nuclear pore complex (NPC) > inner ring > scaffold nucleoporin (NUP188) (1):
Solyc11g039880.2

Protein translocation > nucleus > nucleocytoplasmic transport > nuclear pore complex (NPC) > inner ring > scaffold nucleoporin (NUP155) (1):
- LOC101246938 (nuclear pore complex protein NUP155)

Protein translocation > nucleus > nucleocytoplasmic transport > nuclear pore complex (NPC) > inner ring > scaffold nucleoporin (CPR5) (1):
- Solyc04g054170.4

Identifier: 23.5.1.1.2
Parent bin: Protein translocation > nucleus > nucleocytoplasmic transport > nuclear pore complex (NPC)
Child terms with annotated genes: Protein translocation > nucleus > nucleocytoplasmic transport > nuclear pore complex (NPC) > inner ring > scaffold nucleoporin (NUP205) (1); Protein translocation > nucleus > nucleocytoplasmic transport > nuclear pore complex (NPC) > inner ring > scaffold nucleoporin (NUP188) (1); Protein translocation > nucleus > nucleocytoplasmic transport > nuclear pore complex (NPC) > inner ring > scaffold nucleoporin (NUP155) (1); Protein translocation > nucleus > nucleocytoplasmic transport > nuclear pore complex (NPC) > inner ring > scaffold nucleoporin (CPR5) (1)
